A KEGG organism pathway
Organism: Streptomyces rubrolavendulae (Prokaryotes > Bacteria > Actinomycetota > Streptomyces)
Projected from a reference pathway through KEGG orthologs, so not all of it need apply to this organism.

## Reactions
- 1-Hydroxymethylnaphthalene => 1-Naphthaldehyde. 1-Hydroxymethylnaphthalene + NAD+ <=> 1-Naphthaldehyde + NADH + H+ (R06917, EC 1.1.1.1). Catalysed by S-(hydroxymethyl)glutathione dehydrogenase / alcohol dehydrogenase: A4G23_00949.
- (2-Naphthyl)methanol => 2-Naphthaldehyde. (2-Naphthyl)methanol + NAD+ <=> 2-Naphthaldehyde + NADH + H+ (R06927, EC 1.1.1.1). Catalysed by S-(hydroxymethyl)glutathione dehydrogenase / alcohol dehydrogenase: A4G23_00949.

Name of this pathway: Naphthalene degradation - Streptomyces rubrolavendulae
KEGG pathway srn00626
Class: Metabolism > Xenobiotics biodegradation and metabolism
